# Arginine and proline metabolism - Lachnoanaerobaculum umeaense
KEGG pathway lua00330
Organism: Lachnoanaerobaculum umeaense (Prokaryotes > Bacteria > Clostridia > Lachnoanaerobaculum)
The steps and any description are KEGG's general ones. This genome's genes are matched to them by orthology.
Class: Metabolism > Amino acid metabolism

## Proline biosynthesis, glutamate => proline (module M00015, complete in this genome)
(1) L-Glutamate => L-Glutamyl 5-phosphate. ATP + L-Glutamate <=> ADP + L-Glutamyl 5-phosphate (R00239, EC 2.7.2.11). Catalysed by glutamate 5-kinase: proB (D4A81_05285).
(2) L-Glutamyl 5-phosphate => L-Glutamate 5-semialdehyde. L-Glutamate 5-semialdehyde + Orthophosphate + NADP+ <=> L-Glutamyl 5-phosphate + NADPH + H+ (R03313, EC 1.2.1.41). Catalysed by glutamate-5-semialdehyde dehydrogenase: D4A81_10390.
(3) L-Glutamate 5-semialdehyde <=> (S)-1-Pyrroline-5-carboxylate. L-Glutamate 5-semialdehyde <=> (S)-1-Pyrroline-5-carboxylate + H2O (R03314). Non-enzymatic.
(4) (S)-1-Pyrroline-5-carboxylate <=> L-Proline. L-Proline + NADP+ <=> (S)-1-Pyrroline-5-carboxylate + NADPH + H+ (R01251, EC 1.5.1.2). Catalysed by pyrroline-5-carboxylate reductase: proC (D4A81_03770).

## Further reactions
N4-Acetylaminobutanal => 4-Acetamidobutanoate. N4-Acetylaminobutanal + NAD+ + H2O <=> 4-Acetamidobutanoate + NADH + H+ (R05050, EC 1.2.1.3). Catalysed by aldehyde dehydrogenase (NAD+): D4A81_01870, D4A81_05130.
(S)-1-Pyrroline-5-carboxylate <=> L-Proline. L-Proline + NAD+ <=> (S)-1-Pyrroline-5-carboxylate + NADH + H+ (R01248, EC 1.5.1.2). Catalysed by pyrroline-5-carboxylate reductase: proC.
4-Aminobutyraldehyde => 4-Aminobutanoate. 4-Aminobutyraldehyde + NADP+ + H2O <=> 4-Aminobutanoate + NADPH + H+ (R01986, EC 1.2.1.3). Catalysed by aldehyde dehydrogenase (NAD+): D4A81_01870, D4A81_05130.
4-Aminobutyraldehyde => 4-Aminobutanoate. 4-Aminobutyraldehyde + NAD+ + H2O <=> 4-Aminobutanoate + NADH + H+ (R02549, EC 1.2.1.3). Catalysed by aldehyde dehydrogenase (NAD+): D4A81_01870, D4A81_05130.
L-1-Pyrroline-3-hydroxy-5-carboxylate => Hydroxyproline. Hydroxyproline + NAD+ <=> L-1-Pyrroline-3-hydroxy-5-carboxylate + NADH + H+ (R03291, EC 1.5.1.2). Catalysed by pyrroline-5-carboxylate reductase: proC.
L-1-Pyrroline-3-hydroxy-5-carboxylate => Hydroxyproline. Hydroxyproline + NADP+ <=> L-1-Pyrroline-3-hydroxy-5-carboxylate + NADPH + H+ (R03293, EC 1.5.1.2). Catalysed by pyrroline-5-carboxylate reductase: proC.
L-erythro-4-Hydroxyglutamate => (4R)-4-Hydroxy-2-oxoglutarate. L-erythro-4-Hydroxyglutamate + 2-Oxoglutarate <=> (4R)-4-Hydroxy-2-oxoglutarate + L-Glutamate (R05052, EC 2.6.1.1). Catalysed by aspartate aminotransferase: D4A81_05795.

## Modules complete in this genome
Proline biosynthesis, glutamate => proline (M00015)
